Sulfur metabolism - Drosophila serrata
KEGG pathway dsr00920
Organism: Drosophila serrata (Eukaryotes > Animals > Insects > Diptera)
Derived from the reference map by orthology, which does not show that the pathway is active here.
Class: Metabolism > Energy metabolism

Sulfur is an essential element for life and the metabolism of organic sulfur compounds plays an important role in the global sulfur cycle. Sulfur occurs in various oxidation states ranging from +6 in sulfate to -2 in sulfide (H2S). Sulfate reduction can occur in both an energy consuming assimilatory pathway and an energy producing dissimilatory pathway. The assimilatory pathway, which is found in a wide range of organisms, produces reduced sulfur compounds for the biosynthesis of S-containing amino acids and does not lead to direct excretion of sulfide. In the dissimilatory pathway, which is restricted to obligatory anaerobic bacterial and archaeal lineages, sulfate (or sulfur) is the terminal electron acceptor of the respiratory chain producing large quantities of inorganic sulfide. Both pathways start from the activation of sulfate by reaction with ATP to form adenylyl sulfate (APS). In the assimilatory pathway APS is converted to 3'-phosphoadenylyl sulfate (PAPS) and then reduced to sulfite, and sulfite is further reduced to sulfide by the assimilatory sulfite reductase. In the dissimilatory pathway APS is directly reduced to sulfite, and sulfite is further reduced to sulfide by the dissimilatory sulfite reductase. The capacity for oxidation of sulfur is quite widespread among bacteria and archaea, comprising phototrophs and chemolithoautotrophs. The SOX (sulfur-oxidation) system is a well-known sulfur oxidation pathway and is found in both photosynthetic and non-photosynthetic sulfur-oxidizing bacteria. Green sulfur bacteria and purple sulfur bacteria carry out anoxygenic photosynthesis with reduced sulfur compounds such as sulfide and elemental sulfur, as well as thiosulfate (in some species with the SOX system), as the electron donor for photoautotrophic growth. In some chemolithoautotrophic sulfur oxidizers (such as Thiobacillus denitrificans), it has been suggested that dissimilatory sulfur reduction enzymes operate in the reverse direction, forming a sulfur oxidation pathway from sulfite to APS and then to sulfate.

Reactions:
  Sulfate <=> Adenylyl sulfate. ATP + Sulfate <=> Diphosphate + Adenylyl sulfate (R00529, EC 2.7.7.4). Catalysed by 3'-phosphoadenosine 5'-phosphosulfate synthase: Papss (110178908).
  Adenylyl sulfate => 3'-Phosphoadenylyl sulfate. ATP + Adenylyl sulfate <=> ADP + 3'-Phosphoadenylyl sulfate (R00509, EC 2.7.1.25). Catalysed by 3'-phosphoadenosine 5'-phosphosulfate synthase: Papss.
  3'-Phosphoadenylyl sulfate => Adenylyl sulfate. 3'-Phosphoadenylyl sulfate + H2O <=> Adenylyl sulfate + Orthophosphate (R00508, EC 3.1.3.7). Catalysed by 3'(2'), 5'-bisphosphate nucleotidase: 110176522; Golgi-resident PAP phosphatase: 110182535.
  Sulfite => Sulfate. Sulfite + Oxygen + H2O <=> Sulfate + Hydrogen peroxide (R00533, EC 1.8.3.1). Catalysed by sulfite oxidase: shop (110179462).
  Hydrogen sulfide => S-Sulfanylglutathione. Hydrogen sulfide + Glutathione + Quinone <=> S-Sulfanylglutathione + Hydroquinone (R11929, EC 1.8.5.8). Catalysed by eukaryotic sulfide quinone oxidoreductase: Sqor (110183569).
  S-Sulfanylglutathione => Sulfite. S-Sulfanylglutathione + Oxygen + H2O <=> Glutathione + Sulfite (R08678, EC 1.13.11.18). Catalysed by sulfur dioxygenase: 110179354.
  Methanethiol => Hydrogen sulfide. Methanethiol + Oxygen + H2O <=> Hydrogen sulfide + Formaldehyde + Hydrogen peroxide (R01851, EC 1.8.3.4). Catalysed by methanethiol oxidase: 110188075.
